# Chromatin organisation > post-translational histone modification > histone methylation > lysine methylation > COMPASS histone trimethylation complex > component ASH2

Organism: Lotus japonicus
Source: MapMan bin assignment (MapMan store resource 543)

Genes assigned to this bin (1):
- lotjagi3g1v0536500

Identifier: 12.3.1.1.1.1
Parent bin: Chromatin organisation > post-translational histone modification > histone methylation > lysine methylation > COMPASS histone trimethylation complex
